EMBL GEMs Zhouia amylolytica CGMCC 1 6114, a genome-scale metabolic model of Zhouia amylolytica CGMCC 1 6114: subsystems with one or two reactions
The model file names no subsystems; reactions are grouped by the subsystem or pathway that their identifiers have in BiGG, VMH, KEGG or MetaCyc, so a group may be only a fragment of its pathway.

Ubiquinone and other terpenoid-quinone biosynthesis
1. 2 succinyl 6 hydroxy 2 4 cyclohexadiene 1 carboxylate synthase (2S6HCCi), EC 2.2.1.9, 2.5.1.64, 4.1.1.71
   2-Oxoglutarate + H+ + Isochorismate → 2-Succinyl-6-hydroxy-2,4-cyclohexadiene-1-carboxylate + CO2 + Pyruvate  (cytosol)
   Genes: WP_074979113.1

Urea cycle and metabolism of amino groups
1. 4-Aminobutyraldehyde:NAD+ oxidoreductase (4ABUTD), EC 1.2.1.3
   4-Aminobutanal + H2O + NADP+ → 4-Aminobutanoate + 2 H+ + NADPH  (cytosol)
   Genes: WP_038263522.1

Fatty Acid Degradation
1. Acyl-CoA dehydrogenase (butanoyl-CoA) (ACOAD1), EC 1.3.99.2
   Crotonoyl-CoA + H+ + NADH → Butanoyl-CoA + NAD+  (cytosol)
   Genes: WP_038261828.1 or WP_074976883.1 or WP_074980267.1
2. Acyl-CoA dehydrogenase (hexanoyl-CoA) (ACOAD2), EC 1.3.1.44
   H+ + Trans-Hex-2-enoyl-CoA + NADH → Hexanoyl-CoA (n-C6:0CoA) + NAD+  (cytosol)
   Genes: WP_074980267.1

Nucleotides
1. Adenylate kinase (d form) (ADKd)
   DAMP + DATP ⇌ 2 DADP  (cytosol)
   Genes: WP_074978859.1
2. Sulfate adenylyltransferase (SADT), EC 2.7.7.4
   ATP + H+ + Sulfate → Adenosine 5'-phosphosulfate + Diphosphate  (cytosol)
   Genes: WP_074978899.1 and WP_074978901.1

Coenzymes and prosthetic groups
1. 4 amino 5 hydroxymethyl 2 methylpyrimidine synthetase (AHMMPS_1)
   5-amino-1-(5-phospho-D-ribosyl)imidazole + H2O → 4-Amino-5-hydroxymethyl-2-methylpyrimidine + Glycolaldehyde + 0.5 O2 + Phosphate  (cytosol)
   Genes: WP_074977996.1

IMP Biosynthesis
1. Phosphoribosylaminoimidazole carboxylase (AIRCr), EC 4.1.1.21
   5-amino-1-(5-phospho-D-ribosyl)imidazole + CO2 ⇌ 5-amino-1-(5-phospho-D-ribosyl)imidazole-4-carboxylate + H+  (cytosol)
   Genes: WP_074978857.1 and WP_074978858.1

TCA cycle
1. Pyruvate dehydrogenase (dihydrolipoamide dehydrogenase) reversible (PDHcr), EC 1.8.1.4
   NAD+ + Dihydrolipoamide → H+ + NADH + Lipoamide  (cytosol)
   Genes: WP_074977065.1 or WP_074979783.1
2. Oxoglutarate dehydrogenase (lipoamide) (AKGDa), EC 1.2.4.2
   2-Oxoglutarate + H+ + Lipoamide ⇌ CO2 + S Succinyldihydrolipoamide  (cytosol)
   Genes: WP_038266910.1

Stickland Reaction
1. D-alanine transaminase (ALATA_D), EC 2.6.1.21
   2-Oxoglutarate + D-Alanine ⇌ D-Glutamate + Pyruvate  (cytosol)
   Genes: WP_074978267.1

Glycerolipid metabolism
1. Alcohol dehydrogenase  glycerol  NADP (ALCD19y), EC 1.1.1.72
   D-Glyceraldehyde + H+ + NADPH → Glycerol + NADP+  (cytosol)
   Genes: WP_074978073.1
2. D-Glyceraldehyde dehydrogenase (GLYALDDr), EC 1.2.1.3
   D-Glyceraldehyde + H2O + NAD+ → (R)-Glycerate + 2 H+ + NADH  (cytosol)
   Genes: WP_038263522.1 or WP_074978243.1

Redox Metabolism
1. Peroxidase (multiple substrates) (PRDX), EC 1.11.1.7
   Hydrogen peroxide + Methanol → Formaldehyde + 2 H2O  (cytosol)
   Genes: WP_074978736.1
2. Aldehyde dehydrogenase  formaldehyde  NAD (ALDD1), EC 1.2.1.46
   Formaldehyde + H2O + NAD+ → Formate + 2 H+ + NADH  (cytosol)
   Genes: WP_074978930.1

Tryptophan metabolism
1. Aldehyde dehydrogenase (indole-3-acetaldehyde, NAD) (ALDD20x), EC 1.2.1.3
   H2O + NAD+ + Indole 3 acetaldehyde → 2 H+ + NADH + Indole 3 acetate  (cytosol)
   Genes: WP_074978243.1

Starch metabolism
1. Amylose hydrolysis by alpha-1,4-amylase (AMYLe)
   199 H2O + Amylose (n=300 repeat units, alpha-1,4-glc) → 100 D-Glucose + 100 Maltose  (extracellular space)
   Genes: WP_074976245.1

Phenylalanine, tyrosine and tryptophan biosynthesis
1. Anthranilate synthase 2 (ANS2), EC 4.1.3.27
   Chorismate + Ammonium → Anthranilate + H+ + H2O + Pyruvate  (cytosol)
   Genes: WP_038261231.1 and WP_074978697.1

Transport, ABC system
1. Choline sulfate ABC transporter (CHOLSabc)
   ATP [cytosol] + H2O [cytosol] + Choline sulfate [periplasm] → ADP [cytosol] + H+ [cytosol] + Phosphate [cytosol] + Choline sulfate [cytosol]

Alternate Carbon and Nitrogen source, Amines and Polyamines Metabolism
1. CHOLINE-SULFATASE-RXN (CHOLSH), EC 3.1.6.6
   H2O + Choline sulfate → Choline + H+ + Sulfate  (cytosol)
   Genes: WP_074977792.1

Membrane bioenergetics
1. Menauinol oxidase  72 protons (CYTB_B3)
   4 H+ [cytosol] + 0.5 O2 [cytosol] + Menaquinol 7 [cytosol] → H2O [cytosol] + 4 H+ [extracellular space] + Menaquinone 7 [cytosol]
2. NADH dehydrogenase  Menaquinone 7  no proton (NADH4)
   H+ + NADH + Menaquinone 7 → NAD+ + Menaquinol 7  (cytosol)
   Genes: WP_074979773.1

Purine metabolism
1. Deoxyadenosine kinase (DADNK), EC 2.7.1.76
   ATP + Deoxyadenosine → ADP + DAMP + H+  (cytosol)
   Genes: WP_038266439.1
2. Deoxyguanosine kinase (DGNSK), EC 2.7.1.113, 2.7.1.145, 2.7.1.74
   ATP + Deoxyguanosine → ADP + DGMP + H+  (cytosol)
   Genes: WP_074980151.1

Other Amino Acid Metabolism
1. D amino acid oxidase (DALAOX), EC 1.4.3.3
   D-Alanine + H2O + O2 → Hydrogen peroxide + Ammonium + Pyruvate  (cytosol)
   Genes: WP_074976166.1
2. G glutamyltransferase (GTMLT), EC 2.3.2.2
   L-Alanine + Reduced glutathione → Cys-Gly + 5 L Glutamyl L alanine  (cytosol)
   Genes: WP_074979240.1

Folate biosynthesis
1. Dihydroneopterin aldolase (DHNPA_1)
   Dihydroneopterin → Glycolaldehyde + 2 Amino 4 hydroxy 6 hydroxymethyl 7 8 dihydropteridine  (cytosol)
   Genes: WP_074976574.1
2. PABB, EC 2.6.1.85
   Chorismate + Ammonium → 4-amino-4-deoxychorismate + H2O  (cytosol)

UTP/CTP de novo Synthesis
1. DHORD3, EC 1.3.3.1
   (S)-Dihydroorotate + Menaquinone 6 ⇌ Orotate + Menaquinol 6  (cytosol)
   Genes: WP_038261505.1

Tetrahydrobiopterin
1. 6,7-dihydropteridine reductase (DHPR), EC 1.5.1.34
   H+ + NADH + 6,7-Dihydrobiopterin → NAD+ + Tetrahydrobiopterin  (cytosol)
   Genes: WP_074979316.1

Polyprenyl Metabolism
1. Decaprenyl synthase (DPPS), EC 2.5.1.91
   Farnesyl diphosphate + 7 Isopentenyl diphosphate → 7 Diphosphate + All trans Decaprenyl diphosphate  (cytosol)
   Genes: WP_074977433.1
2. Undecaprenyl-diphosphate synthase (UDPDPS)
   Isopentenyl diphosphate + All trans Decaprenyl diphosphate → Diphosphate + Undecaprenyl diphosphate  (cytosol)
   Genes: WP_074977433.1

Fatty Acid Metabolism
1. Fatty acid synthase  n C161 (FAS161)
   4 H+ + Malonyl-CoA + 3 NADPH + O2 + Tetradecanoate (n-C14:0) → CO2 + CoA + 3 H2O + Hexadecenoate (n-C16:1) + 3 NADP+  (cytosol)

Fructose and mannose metabolism
1. D Fructose 1 phosphate D glyceraldehyde 3 phosphate lyase (FBA2), EC 4.1.2.13
   D-Fructose 1-phosphate ⇌ Dihydroxyacetone phosphate + D-Glyceraldehyde  (cytosol)
   Genes: WP_038266149.1

Carbohydrates and related molecules
1. FORAMD, EC 3.5.1.49
   H2O + Formamide → Formate + Ammonium  (cytosol)
2. B phosphoglucomutase (PGMT_B), EC 5.4.2.6
   Beta D glucose 6 phosphate ⇌ Beta D Glucose 1 phosphate  (cytosol)
   Genes: WP_074976248.1

Glycolysis
1. GADktpp, EC 1.1.99.3
   FAD [cytosol] + D-Gluconate [periplasm] ⇌ FADH2 [cytosol] + 2-Dehydro-D-gluconate [periplasm]
   Genes: WP_074978225.1 and WP_074978712.1

Glycine, serine and threonine metabolism
1. Glycine-cleavage complex (GCCa), EC 1.4.4.2
   Glycine + H+ + Lipoylprotein → CO2 + S Aminomethyldihydrolipoylprotein  (cytosol)

One carbon pool by folate
1. Glycine cleavage complex (GCCb), EC 2.1.2.10
   5,6,7,8-Tetrahydrofolate + S Aminomethyldihydrolipoylprotein → 5,10-Methylenetetrahydrofolate + Ammonium + Dihydrolipolprotein  (cytosol)
   Genes: WP_038262421.1 or (WP_038262421.1 and WP_038266775.1)

Membrane Metabolism
1. GGLUCT2
   5 L Glutamyl L alanine → L-Alanine + 5-Oxoproline  (cytosol)

Glucan Metabolism
1. Glucan hydrolysis by beta-1,4- and beta-1,3 glucosidase (GLS)
   3 H2O + Beta-1,3/1,4-glucan (Barley, n=4, Glc beta1->3,4 Glc) → 4 D-Glucose  (cytosol)
   Genes: WP_074980173.1 or WP_083425855.1
2. Glucan hydrolysis by beta-1,4- and beta-1,3 glucosidase (GLS2)
   5 H2O + Beta-1,3/1,4-glucan (Barley, n=6, Glc beta1->3,4 Glc) → 6 D-Glucose  (cytosol)
   Genes: WP_074980173.1 or WP_083425855.1

Glycogen Metabolism
1. Glycogen hydrolysis by samylases (GLYCOe)
   1124 H2O + Glycogen (n=1500 repeat units) (glc alpha 1,4/6 glc) → 750 D-Glucose + 375 Maltose  (extracellular space)
   Genes: WP_074976245.1

Calvin cycle/Pentose phosphate pathway
1. Glyoxalase I; Ni-dependent (GLYOX_1), EC 4.4.1.5
   (R)-S-Lactoylglutathione ⇌ Reduced glutathione + Methylglyoxal  (cytosol)

Glutathione metabolism
1. Glutathione peridoxase (GTHPi), EC 1.11.1.9
   2 Reduced glutathione + Hydrogen peroxide → Oxidized glutathione + 2 H2O  (cytosol)
   Genes: WP_074978594.1 or WP_074978751.1
2. 5-Oxoproline amidohydrolase (ATP-hydrolysing) (ir) (OPAH), EC 3.5.2.9
   ATP + 2 H2O + 5-Oxoproline → ADP + L-Glutamate + H+ + Phosphate  (cytosol)

Butanoate metabolism
1. HCO3 equilibration reaction (HCO3E), EC 4.2.1.1
   CO2 + H2O ⇌ H+ + Bicarbonate  (cytosol)
   Genes: WP_074978053.1 or WP_074978729.1 (can also be spontaneous)

Terpenoid backbone biosynthesis
1. Hydroxymethylglutaryl-CoA lyase (HMGL), EC 4.1.3.4
   Hydroxymethylglutaryl CoA → Acetoacetate + Acetyl-CoA  (cytosol)
   Genes: WP_074979519.1

Fatty acid synthesis
1. B-ketoacyl synthetase (octadecanoate) (KAS13), EC 2.3.1.41
   Acetyl-CoA + 23 H+ + 8 Malonyl-CoA + 16 NADPH → 8 CO2 + 9 CoA + 7 H2O + 16 NADP+ + Octadecanoate (n-C18:0)  (cytosol)
   Genes: WP_038267561.1 and WP_074978850.1
2. B-ketoacyl synthetase (n-C16:1) (KAS7)
   Acetyl-CoA + 19 H+ + 7 Malonyl-CoA + 13 NADPH → 7 CO2 + 8 CoA + 6 H2O + Hexadecenoate (n-C16:1) + 13 NADP+  (cytosol)
   Genes: WP_038267561.1 and WP_074978850.1

Fatty acid elongation
1. B-ketoacyl synthetase (palmitate, n-C16:0) (KAS8), EC 2.3.1.85
   Acetyl-CoA + 20 H+ + 7 Malonyl-CoA + 14 NADPH → 7 CO2 + 8 CoA + 6 H2O + Hexadecanoate (n-C16:0) + 14 NADP+  (cytosol)
   Genes: WP_038267561.1 and WP_074978850.1

Respiratory chain
1. LDH D1 (LDH_D1)
   D-Lactate + Menaquinone 6 → Pyruvate + Menaquinol 6  (cytosol)
   Genes: WP_074979249.1

Laminarine Metabolism
1. Laminaribiase (LMN2)
   H2O + Laminaribiose → 2 D-Glucose  (cytosol)
   Genes: WP_074980173.1
2. Laminarinase (extracellular) (LMNe)
   14 H2O + Laminarin (n=30 repeat units, beta -1,3 glc) → 15 Laminaribiose  (extracellular space)
   Genes: WP_083425855.1

ATP-driven transport
1. L-lysine transport via ABC system (LYSabc), EC 3.6.3.21
   ATP [cytosol] + H2O [cytosol] + L-Lysine [extracellular space] → ADP [cytosol] + H+ [cytosol] + L-Lysine [cytosol] + Phosphate [cytosol]
   Genes: WP_074980116.1

1 2 Propanediol Catabolism
1. Methylmalonate-semialdehyde dehydrogenase (propanol) (MMSAD2), EC 1.2.1.87
   CoA + NAD+ + Propanal ⇌ H+ + NADH + Propanoyl-CoA  (cytosol)

Wood Ljungadhl Pathway
1. 5,10-methylenetetrahydrofolate reductase (Ferredoxin) Electron bifurcating (MTHFR5)
   H+ + 5,10-Methylenetetrahydrofolate + 2 NADH + Ferredoxin (oxidized form 4:2) ⇌ 5-Methyltetrahydrofolate + 2 NAD+ + Ferredoxin (reduced form 4:2)  (cytosol)

Nicotinate and nicotinamide metabolism
1. NAPRTase (NAPRT), EC 2.4.2.11
   H+ + Nicotinate + 5-Phospho-alpha-D-ribose 1-diphosphate → Nicotinate D-ribonucleotide + Diphosphate  (cytosol)
   Genes: WP_074977472.1

Other
1. Ammomnium proton dissociation (NH3c)
   H+ + Ammonia ⇌ Ammonium  (cytosol)
   Genes: none (spontaneous)

Biomass and maintenance functions
1. Nucleoside-triphosphatase (ATP) (NTP1), EC 3.6.4.9
   ATP + H2O → ADP + H+ + Phosphate  (cytosol)
   Genes: WP_038266388.1 or WP_074976950.1 or WP_074978988.1 or WP_074979108.1
2. ATP maintenance requirement (ATPM), EC 3.6.1.15, 3.6.1.3, 3.6.1.5
   ATP + H2O → ADP + H+ + Phosphate  (cytosol)
   Genes: none (spontaneous)

Nitrite metabolism
1. NTRARz
   Nitrate + Reduced thioredoxin → H2O + Nitrite + Oxidized thioredoxin  (cytosol)
   Genes: WP_074977060.1

Gluconeogenesis
1. Pyruvate dehydrogenase (lipoamide) (PDHa), EC 1.2.4.1
   H+ + Pyruvate + Lipoamide → CO2 + S-Acetyldihydrolipoamide  (cytosol)
   Genes: WP_074979783.1
2. Pyruvate dehydrogenase (dihydrolipoamide) reversible (PDHbr), EC 2.3.1.12
   CoA + S-Acetyldihydrolipoamide ⇌ Acetyl-CoA + Dihydrolipoamide  (cytosol)

Homogentisate Pathway
1. L-Phenylalanine,tetrahydrobiopterin:oxygen oxidoreductase (4-hydroxylating) Phenylalanine, tyrosine and tryptophan biosynthesis EC:1.14.16.1 (PHETHPTOX)
   O2 + L-Phenylalanine + Tetrahydrobiopterin → H2O + L-Tyrosine + 6,7-Dihydrobiopterin  (cytosol)
   Genes: WP_074980223.1

Respiration
1. Polyphosphate kinase (PPK2r)
   ATP + Diphosphate → ADP + Inorganic triphosphate  (cytosol)
   Genes: WP_038262365.1 or WP_074977708.1
2. Polyphosphate kinase (PPKr)
   ATP + Phosphate → ADP + Diphosphate  (cytosol)
   Genes: WP_038262365.1 or WP_074977708.1

Vitamin B6 metabolism
1. Pyridoxine oxidase (PYDXNO), EC 1.4.3.5
   O2 + Pyridoxine → Hydrogen peroxide + Pyridoxal  (cytosol)
   Genes: WP_074978319.1 or WP_074979809.1

Pyridoxine Metabolism
1. Pyridoxal oxidase (PYDXO), EC 1.4.3.5
   2 Hydrogen peroxide + Pyridoxamine → 2 H2O + Ammonium + 0.5 O2 + Pyridoxal  (cytosol)
   Genes: WP_074979809.1

Raffinose Metabolism
1. Raffinose hydrolyzing enzyme (RAFH), EC 3.2.1.26
   H2O + Raffinose → D-Fructose + Melibiose  (cytosol)
   Genes: WP_074976925.1

Alternate Carbon source
1. Raffinose hydrolase (RAFHpp), EC 3.2.1.26
   H2O + Raffinose → D-Fructose + Melibiose  (periplasm)
   Genes: WP_074976925.1

Aromatic Compound degradation
1. Succinyl:benzoate CoA transferase (SUCBZT1)
   4 H+ + Succinyl-CoA + Benzoate ⇌ Succinate + Benzoyl-CoA  (cytosol)
   Genes: WP_074976216.1
2. Succinyl:4-hydroxybenzoate CoA transferase (SUCBZT2)
   4-Hydroxybenzoate + Succinyl-CoA ⇌ Succinate + 4 hydroxybenoyl CoA  (cytosol)
   Genes: WP_074976216.1

SUCC transport
1. Succinate transport via ABC system (SUCCabc)
   ATP [cytosol] + H2O [cytosol] + Succinate [extracellular space] → ADP [cytosol] + H+ [cytosol] + Phosphate [cytosol] + Succinate [cytosol]
   Genes: WP_074977806.1

SUC transport
1. Sucrose transport in via ABC transport (SUCRabc)
   ATP [cytosol] + H2O [cytosol] + Sucrose [extracellular space] → ADP [cytosol] + H+ [cytosol] + Phosphate [cytosol] + Sucrose [cytosol]

Lipopolysaccharide biosynthesis
1. DTDP-4-dehydrorhamnose reductase (TDPDRRr), EC 1.1.1.133
   DTDP-L-rhamnose + NADP+ ⇌ DTDP-4-dehydro-6-deoxy-L-mannose + H+ + NADPH  (cytosol)
   Genes: WP_074977091.1

Cofactor and Prosthetic Group Metabolism
1. Hydrogen peroxide reductase (thioredoxin) (THIORDXi), EC 1.11.1.16
   Hydrogen peroxide + Reduced thioredoxin → 2 H2O + Oxidized thioredoxin  (cytosol)
   Genes: (WP_038266844.1 and WP_074978568.1) or (WP_038268718.1 and WP_074978568.1) or (WP_074978568.1 and WP_074979274.1)

Xylan Metabolism
1. Exo-xylosidase (XYLOS2)
   2 H2O + Xylotriose ⇌ 3 D-Xylose  (cytosol)
   Genes: WP_074980173.1
2. Exo-xylosidase (XYLOS3)
   H2O + Xylobiose ⇌ 2 D-Xylose  (cytosol)
   Genes: WP_074980173.1